Organism: Homo sapiens

Components:
SH3BP5 (SH3 domain-binding protein 5, UniProt O60239)
RAB2A (Ras-related protein Rab-2A, UniProt P61019)
RAB11A (Ras-related protein Rab-11A, UniProt P62491)
RAB11B (Ras-related protein Rab-11B, UniProt Q15907)
WDR44 (WD repeat-containing protein 44, UniProt Q5JSH3)
RAB11FIP1 (Rab11 family-interacting protein 1, UniProt Q6WKZ4)
RAB11FIP2 (Rab11 family-interacting protein 2, UniProt Q7L804)
SH3BP5L (SH3 domain-binding protein 5-like, UniProt Q7L8J4)
MMAB (Corrinoid adenosyltransferase MMAB, UniProt Q96EY8)
BICD1 (Protein bicaudal D homolog 1, UniProt Q96G01)

hu.MAP: huMAP3_13297.1
Evidence: machine learning method evidence used in automatic assertion (ECO:0008004)

Complex: Predicted complex BICD1-MMAB-RAB11A-RAB11B and others
Complex Portal accession: CPX-23200